A KEGG organism pathway
Organism: Deinococcus puniceus (Prokaryotes > Bacteria > Deinococcota > Deinococcus)
The steps and any description are KEGG's general ones. This genome's genes are matched to them by orthology.

Reaction sequence 1 (genes listed for only part of it):
Step 1: Acetyl-CoA + Oxaloacetate <=> Citrate. Citrate + CoA <=> Acetyl-CoA + H2O + Oxaloacetate (R00351, EC 2.3.3.1). Catalysed by citrate synthase: SU48_09070.
Step 2: Citrate <=> cis-Aconitate. Citrate <=> cis-Aconitate + H2O (R01325, EC 4.2.1.3). Catalysed by aconitate hydratase: SU48_05675.
Step 3: cis-Aconitate <=> Isocitrate. Isocitrate <=> cis-Aconitate + H2O (R01900, EC 4.2.1.3). Catalysed by aconitate hydratase: SU48_05675.
Step 4: Isocitrate => Glyoxylate. Isocitrate <=> Succinate + Glyoxylate (R00479, EC 4.1.3.1). Catalysed by isocitrate/methylisocitrate lyase: SU48_06580.
Step 5: Acetyl-CoA + Glyoxylate => (S)-Malate. (S)-Malate + CoA <=> Acetyl-CoA + H2O + Glyoxylate (R00472, EC 2.3.3.9). Catalysed by malate synthase: SU48_09945. Alternatively: L-Malyl-CoA <=> Acetyl-CoA + Glyoxylate (R00473). No gene is listed for this reaction. Then: L-Malyl-CoA + H2O <=> (S)-Malate + CoA (R10612, EC 3.1.2.30). Catalysed by (3S)-malyl-CoA thioesterase: SU48_13230.
Step 6: (S)-Malate <=> Oxaloacetate. (S)-Malate + NAD+ <=> Oxaloacetate + NADH + H+ (R00342, EC 1.1.1.37). Catalysed by malate dehydrogenase: SU48_02680.

Reaction sequence 2 (genes listed for only part of it):
Step 1: Propanoyl-CoA => (S)-Methylmalonyl-CoA. Reaction R01859. No gene is listed for this step.
Step 2: (S)-Methylmalonyl-CoA => (R)-Methylmalonyl-CoA. (R)-Methylmalonyl-CoA <=> (S)-Methylmalonyl-CoA (R02765, EC 5.1.99.1). Catalysed by methylmalonyl-CoA/ethylmalonyl-CoA epimerase: SU48_12310.
Step 3: (R)-Methylmalonyl-CoA <=> Succinyl-CoA (R00833, EC 5.4.99.2). Catalysed by methylmalonyl-CoA mutase: SU48_06150; methylmalonyl-CoA mutase, N-terminal domain: SU48_06475; methylmalonyl-CoA mutase, C-terminal domain: SU48_03585.

Further reactions:
- Acetyl-CoA => Acetoacetyl-CoA. 2 Acetyl-CoA <=> CoA + Acetoacetyl-CoA (R00238, EC 2.3.1.9). Catalysed by acetyl-CoA C-acetyltransferase: SU48_10225, SU48_06350.
- (2S)-Ethylmalonyl-CoA <=> (2R)-Ethylmalonyl-CoA (R09979, EC 5.1.99.1). Catalysed by methylmalonyl-CoA/ethylmalonyl-CoA epimerase: SU48_12310.
- Glycolate + Oxygen <=> Glyoxylate + Hydrogen peroxide (R00475, EC 1.1.3.15). Catalysed by glycolate dehydrogenase FAD-linked subunit: SU48_05260; glycolate dehydrogenase iron-sulfur subunit: SU48_05250.
- Glyoxylate + L-Glutamate => 2-Oxoglutarate + Glycine. Glycine + 2-Oxoglutarate <=> Glyoxylate + L-Glutamate (R00372, EC 2.6.1.44). Catalysed by alanine-glyoxylate transaminase / serine-glyoxylate transaminase / serine-pyruvate transaminase: SU48_07215.
- Glyoxylate => Glycine. L-Alanine + Glyoxylate <=> Pyruvate + Glycine (R00369, EC 2.6.1.44). Catalysed by alanine-glyoxylate transaminase / serine-glyoxylate transaminase / serine-pyruvate transaminase: SU48_07215.
- Glycine => L-Serine. 5,10-Methylenetetrahydrofolate + Glycine + H2O <=> Tetrahydrofolate + L-Serine (R00945, EC 2.1.2.1). Catalysed by glycine hydroxymethyltransferase: glyA (SU48_11000).
- L-Serine + Glyoxylate <=> Hydroxypyruvate + Glycine (R00588, EC 2.6.1.45). Catalysed by alanine-glyoxylate transaminase / serine-glyoxylate transaminase / serine-pyruvate transaminase: SU48_07215.
- Glycine => Ammonia. Glycine + Tetrahydrofolate + NAD+ <=> 5,10-Methylenetetrahydrofolate + Ammonia + CO2 + NADH + H+ (R01221, EC 1.4.1.27). Catalysed by glycine cleavage system P protein (glycine dehydrogenase): SU48_12850; dihydrolipoyl dehydrogenase: SU48_00710, SU48_13295; glycine cleavage system T protein (aminomethyltransferase): SU48_12840; glycine cleavage system H protein: SU48_12845.
- Formate <=> CO2. Formate + NAD+ <=> H+ + CO2 + NADH (R00519, EC 1.17.1.9). Catalysed by formate dehydrogenase major subunit: SU48_09800.
- Glycolate => Glyoxylate. Glycolate + Acceptor <=> Glyoxylate + Reduced acceptor (R00476, EC 1.1.99.14). Catalysed by glycolate dehydrogenase FAD-linked subunit: SU48_05260; glycolate dehydrogenase iron-sulfur subunit: SU48_05250.
- L-Glutamate => L-Glutamine. ATP + L-Glutamate + Ammonia <=> ADP + Orthophosphate + L-Glutamine (R00253, EC 6.3.1.2). Catalysed by glutamine synthetase: SU48_05020, SU48_05025.
- Acetate => Acetyl-CoA. ATP + Acetate + CoA <=> AMP + Diphosphate + Acetyl-CoA (R00235, EC 6.2.1.1). Catalysed by acetyl-CoA synthetase: SU48_11620.
- N-Formylderivatives => Formate. 10-Formyltetrahydrofolate + H2O <=> Formate + Tetrahydrofolate (R00944, EC 3.5.1.10). Catalysed by formyltetrahydrofolate deformylase: SU48_07980.
- N-Formylderivatives => Formate. L-Formylkynurenine + H2O <=> Formate + L-Kynurenine (R01959, EC 3.5.1.9). Catalysed by arylformamidase: SU48_03850.

Name of this pathway: Glyoxylate and dicarboxylate metabolism - Deinococcus puniceus
KEGG pathway dpu00630
Class: Metabolism > Carbohydrate metabolism

Modules complete in this genome:
- Glyoxylate cycle (M00012)
- Glycine cleavage system (M00621)
